Gut microbiome atlas model msp_0456: Porphyrin and chlorophyll metabolism
Organism: unclassified Gemmiger (metagenomic species pangenome msp_0456)
39 reactions.
The model file names no subsystems; reactions are grouped by the subsystem or pathway that their identifiers have in BiGG, VMH, KEGG or MetaCyc, so a group may be only a fragment of its pathway.

1. 5-Aminolevulinate hydro-lyase(adding 5-aminolevulinate and, EC 4.2.1.24
   2 5-Aminolevulinate -> 2 H2O + H+ + Porphobilinogen  (cytosol)

2. Porphobilinogen ammonia-lyase (polymerizing), EC 2.5.1.61, 4.3.1.8
   H2O + 4 Porphobilinogen -> 4 NH3 + Hydroxymethylbilane  (cytosol)

3. Hydroxymethylbilane hydro-lyase(cyclizing), EC 4.2.1.75
   Hydroxymethylbilane <-> H2O + UroporphyrinogenIII  (cytosol)

4. Uroporphyrinogen-III carboxy-lyase, EC 4.1.1.37
   4 H+ + UroporphyrinogenIII <-> 4 CO2 + CoproporphyrinogenIII  (cytosol)

5. Coproporphyrinogen:oxygen oxidoreductase(decarboxylating), EC 1.3.3.3
   O2 + 2 H+ + CoproporphyrinogenIII -> 2 H2O + 2 CO2 + ProtoporphyrinogenIX  (cytosol)

6. coproporphyrinogen-III:S-adenosyl-L-methionine, EC 1.3.99.22
   2 S-Adenosyl-L-methionine + CoproporphyrinogenIII <-> 2 CO2 + 2 L-Methionine + ProtoporphyrinogenIX + 2 5'-Deoxyadenosine  (cytosol)

7. (S)-4-Amino-5-oxopentanoate 4,5-aminomutase, EC 5.4.3.8
   5-Aminolevulinate <-> L-Glutamate1-semialdehyde  (cytosol)

8. L-glutamate-semialdehyde: NADP+, EC 1.2.1.70
   NADPH + H+ + L-Glutamyl-tRNA-Glu <-> NADP + L-Glutamate1-semialdehyde + tRNA-Glu  (cytosol)

9. L-Glutamate:tRNA(Glu) ligase (AMP-forming), EC 6.1.1.17, 6.1.1.24
   ATP + L-Glutamate + H+ + tRNA-Glu -> PPi + AMP + L-Glutamyl-tRNA-Glu  (cytosol)

10. S-Adenosyl-L-methionine:uroporphyrin-III C-methyltransferase, EC 4.99.1.4
   2 H+ + Siroheme -> Sirohydrochlorin + Fe2+  (cytosol)

11. S-Adenosyl-L-methionine:uroporphyrin-III C-methyltransferase, EC 1.3.1.76, 2.1.1.107
   NADH + H+ + Sirohydrochlorin -> NAD + Precorrin 2  (cytosol)

12. Nicotinate-nucleotide:dimethylbenzimidazole, EC 2.4.2.21
   Nicotinate ribonucleotide + Dimethylbenzimidazole <-> H+ + Niacin + alpha-Ribazole 5'-phosphate  (cytosol)

13. alpha-ribazole 5-phosphate phosphatase, EC 3.1.3.73
   H2O + alpha-Ribazole 5'-phosphate -> Phosphate + H+ + alpha-Ribazole  (cytosol)

14. Adenosylcobalamin 5'-phosphate synthase, EC 2.7.8.26
   alpha-Ribazole + Adenosylcobinamide-GDP <-> GMP + Calomide  (cytosol)

15. cob(I)alamin adenosyltransferase, EC 2.5.1.17
   ATP + Cbl <-> Calomide + Triphosphate  (cytosol)

16. ATP:cob(I)yrinic acid-a,c-diamide Cobeta-adenosyltransferase, EC 2.5.1.17
   Triphosphate + Adenosyl cobyrinate diamide -> ATP + Cob(I)yrinate diamide  (cytosol)

17. ATP:cobinamide Cobeta-adenosyltransferase, EC 2.5.1.17
   Triphosphate + Adenosyl cobinamide -> ATP + Cobinamide  (cytosol)

18. Uroporphyrinogen I carboxy-lyase, EC 4.1.1.37
   4 H+ + UroporphyrinogenI <-> 4 CO2 + CoproporphyrinogenI  (cytosol)

19. precorrin-6Y:NADP+ oxidoreductase, EC 1.3.1.54
   NADP + Precorrin 6B <-> NADPH + H+ + Precorrin 6A  (cytosol)

20. adenosylcobyric acid synthase (glutamine-hydrolysing), EC 6.3.5.10
   4 H2O + 4 ATP + 4 L-Glutamine + Adenosyl cobyrinate diamide <-> 4 ADP + 4 Phosphate + 4 L-Glutamate + 4 H+ + Adenosylcobyric acid  (cytosol)

21. rxn06887, EC 6.3.5.9
   2 H2O + 2 ATP + 2 L-Glutamine + Hydrogenobyrinate <-> 2 ADP + 2 Phosphate + 2 L-Glutamate + 2 H+ + Hydrogenobyrinate diamide  (cytosol)

22. rxn06979, EC 6.3.1.-
   2 H2O + 2 ATP + 2 L-Glutamine + Cobyrinate <-> 2 ADP + 2 Phosphate + 2 L-Glutamate + 2 H+ + Cob(II)yrinate diamide  (cytosol)

23. adenosylcobyric acid:(R)-1-aminopropan-2-yl phosphate ligase, EC 6.3.1.10
   ATP + (R)-1-Aminopropan-2-yl phosphate + Adenosylcobyric acid <-> ADP + Phosphate + 2 H+ + Adenosyl cobinamide phosphate  (cytosol)

24. Adenosyl cobinamide kinase, EC 2.7.1.156
   ADP + H+ + Adenosyl cobinamide phosphate -> ATP + Adenosyl cobinamide  (cytosol)

25. adenosylcobyric acid:(R)-1-aminopropan-2-ol ligase (ADP-forming), EC 6.3.1.10
   ADP + Phosphate + H+ + Adenosyl cobinamide -> ATP + 1-Aminopropan-2-ol + Adenosylcobyric acid  (cytosol)

26. Adenosyl cobinamide phosphate guanyltransferase, EC 2.7.7.62
   GTP + H+ + Adenosyl cobinamide phosphate <-> PPi + Adenosylcobinamide-GDP  (cytosol)

27. rxn04413, EC 2.7.1.156
   GDP + H+ + Adenosyl cobinamide phosphate -> GTP + Adenosyl cobinamide  (cytosol)

28. sirohydrochlorin cobalt-lyase, EC 4.99.1.3
   Cobalt-precorrin 2 -> 2 H+ + Co2+ + Sirohydrochlorin  (cytosol)

29. precorrin-6A reductase, EC 1.3.1.54
   NADPH + H+ + Cobalt-precorrin 6 <-> NADP + Cobalt-precorrin 6B  (cytosol)

30. precorrin-8X methylmutase, EC 5.4.1.2
   Cobalt-precorrin 8 <-> Cobyrinate  (cytosol)

31. L-threonine-O-3-phosphate carboxy-lyase, EC 4.1.1.81
   H+ + L-Threonine phosphate -> CO2 + (R)-1-Aminopropan-2-yl phosphate  (cytosol)

32. S-Adenosyl-L-methionine:1-precorrin-6Y C5,15-methyltransferase, EC 2.1.1.132
   2 S-Adenosyl-L-methionine + Precorrin 6B <-> CO2 + 2 S-Adenosyl-homocysteine + 2 H+ + Precorrin 8  (cytosol)

33. S-Adenosyl-L-methionine:precorrin-3B C17-methyltransferase, EC 2.1.1.131
   S-Adenosyl-L-methionine + Precorrin 3B <-> S-Adenosyl-homocysteine + 2 H+ + Precorrin 4  (cytosol)

34. S-adenosyl-L-methionine:precorrin-4 C11 methyltransferase, EC 2.1.1.133
   S-Adenosyl-L-methionine + Precorrin 4 <-> S-Adenosyl-homocysteine + H+ + Precorrin 5  (cytosol)

35. precorrin-3B C17-methyltransferase, EC 2.1.1.131
   S-Adenosyl-L-methionine + Cobalt-precorrin 3 <-> S-Adenosyl-homocysteine + H+ + Cobalt-precorrin 4  (cytosol)

36. cobalt-precorrin-4 methyltransferase, EC 2.1.1.133
   S-Adenosyl-L-methionine + Cobalt-precorrin 4 <-> S-Adenosyl-homocysteine + Cobalt-precorrin 5  (cytosol)

37. rxn07587, EC 2.1.1.195
   S-Adenosyl-homocysteine + H+ + Cobalt-precorrin 6 -> S-Adenosyl-L-methionine + Cobalt-precorrin 5B  (cytosol)

38. rxn07586, EC 3.7.1.12
   H+ + Acetaldehyde + Cobalt-precorrin 5B -> H2O + Cobalt-precorrin 5  (cytosol)

39. Precorrin 8X 11,12-methylmutase, EC 5.4.1.2
   H+ + Precorrin 8 <-> Hydrogenobyrinate  (cytosol)